One subsystem of EMBL GEMs Leptospira santarosai serovar Shermani str LT 821, a genome-scale metabolic model of Leptospira santarosai serovar Shermani str LT 821: 7 reactions and 3 genes.
The model file names no subsystems; reactions are grouped by the subsystem or pathway that their identifiers have in BiGG, VMH, KEGG or MetaCyc, so a group may be only a fragment of its pathway.

reaction | equation | compartment | EC | gene rule | PMID
4 hydroxyphenylacetate 3 monooxygenase nadh | H+ + NADH + O2 + 4-Hydroxyphenylacetate → H2O + NAD+ + 3-4-Dihydroxyphenylacetate | cytosol | 1.14.14.9 | WP_004462454.1 | -
3 4 dihydroxyphenylacetate 2 3 dioxygenase | O2 + 3-4-Dihydroxyphenylacetate → H+ + 2-Hydroxy-5-carboxymethylmuconate-Semialdehyde | cytosol | 1.13.11.15 | WP_004462846.1 | -
4 carboxy 2 hydroxymuconate 6 semialdehyde dehydrogenase | H2O + NAD+ + 2-Hydroxy-5-carboxymethylmuconate-Semialdehyde → 2 H+ + NADH + 5-Carboxymethyl-2-hydroxymuconate | cytosol | 1.2.1.60 | - | -
5 carboxymethyl 2 hydroxymuconate delta isomerase | 5-Carboxymethyl-2-hydroxymuconate → 5-Carboxy-2-oxohept-3-enedioate | cytosol | 5.3.3.10 | - | -
5 carboxy 2 oxohept 3 enedioate decarboxylation | H+ + 5-Carboxy-2-oxohept-3-enedioate → CO2 + 2-Hydroxyhepta-2-4-dienedioate | cytosol | - | WP_004458643.1 | -
2hh24dd hydratase | H2O + 2-Hydroxyhepta-2-4-dienedioate → 4-Hydroxy-2-ketopimelate | cytosol | - | - | -
4h2kpi Lyase | 4-Hydroxy-2-ketopimelate → Pyruvate + Succinic semialdehyde | cytosol | 4.1.2.52 | - | -

Genes: WP_004462846.1, WP_004462454.1, WP_004458643.1

Subsystem: 4 hydroxyphenylacetate catabolism